A KEGG organism pathway
Organism: Pantoea phytostimulans (Prokaryotes > Bacteria > Enterobacteria > Pantoea)
The steps and any description are KEGG's general ones. This genome's genes are matched to them by orthology.
Only part of this genome's gene assignments is listed here.

Interactions and regulation (reference wiring, genes placed by orthology):
* Key: -> activation, -| inhibition, => induced expression, =| repressed expression, --- binding, -+- dissociation, ..> indirect effect, -/- lost interaction, ... state change.
* C18G peptide -> phoQ
* phoQ -> phoP
* phoP => pagP
* pmrA => eptA
* sapA --- sapB
* sapD --- sapB
* sapF --- sapC
* lpxA -> KDO2-lipid A

Genes:
* lpxA (ACF2G4_18205): UDP-N-acetylglucosamine acyltransferase [K00677; EC 2.3.1.129]
* amiA (ACF2G4_09285): N-acetylmuramoyl-L-alanine amidase [K01448; EC 3.5.1.28]
* amiC (ACF2G4_10550): N-acetylmuramoyl-L-alanine amidase [K01448; EC 3.5.1.28]
* amiB (ACF2G4_12115): N-acetylmuramoyl-L-alanine amidase [K01448; EC 3.5.1.28]
* dsbA (ACF2G4_14270): protein dithiol oxidoreductase (disulfide-forming) [K03673; EC 1.8.4.15]
* eptA (ACF2G4_06830): lipid A ethanolaminephosphotransferase [K03760; EC 2.7.8.43]
* ppiA (ACF2G4_12755): peptidyl-prolyl cis-trans isomerase A (cyclophilin A) [K03767; EC 5.2.1.8]
* degP (ACF2G4_18115): serine protease Do [K04771; EC 3.4.21.107]
* phoQ (ACF2G4_03485): two-component system, OmpR family, sensor histidine kinase PhoQ [K07637; EC 2.7.13.3]
* cpxA (ACF2G4_13955): two-component system, OmpR family, sensor histidine kinase CpxA [K07640; EC 2.7.13.3]
* phoP (ACF2G4_03490): two-component system, OmpR family, response regulator PhoP [K07660]
* pmrA (ACF2G4_06835): two-component system, OmpR family, response regulator BasR [K07771]
* tolC (ACF2G4_11560): outer membrane protein [K12340]
* pagP (ACF2G4_01255): lipid IVA palmitoyltransferase [K12973; EC 2.3.1.251]
* eptB (ACF2G4_14980): KDO II ethanolaminephosphotransferase [K12975; EC 2.7.8.42]
* sapA (ACF2G4_05725): cationic peptide transport system substrate-binding protein [K19226]
* sapB (ACF2G4_05730): cationic peptide transport system permease protein [K19227]
* sapC (ACF2G4_05735): cationic peptide transport system permease protein [K19228]
* sapD (ACF2G4_05740): cationic peptide transport system ATP-binding protein [K19229]
* sapF (ACF2G4_05745): cationic peptide transport system ATP-binding protein [K19230]
* ACF2G4_04280: L,D-transpeptidase family protein [K19236]

Name of this pathway: Cationic antimicrobial peptide (CAMP) resistance - Pantoea phytostimulans
KEGG pathway pphi01503
Class: Human Diseases > Drug resistance: antimicrobial
